PHAs Metabolism in Calderihabitans maritimus KKC1
Subsystem of EMBL GEMs Calderihabitans maritimus KKC1, a genome-scale metabolic model of Calderihabitans maritimus KKC1. It holds 6 reactions.
The model file names no subsystems; reactions are grouped by the subsystem or pathway that their identifiers have in BiGG, VMH, KEGG or MetaCyc, so a group may be only a fragment of its pathway.

1. 3 Hydroxyacyl ACPCoA Transacylase
   (R)-3-Hydroxytetradecanoyl-[acyl-carrier protein] + CoA <=> Acyl carrier protein + (R)-3-hydroxytetradecanoyl-coa  (cytosol)

2. 3 Hydroxyacyl ACPCoA Transacylase
   (R)-3-Hydroxyhexanoyl-[acyl-carrier protein] + CoA <=> Acyl carrier protein + (R)-Hydroxyhexanoyl-CoA  (cytosol)

3. 3 Hydroxyacyl ACPCoA Transacylase
   (R)-3-Hydroxyoctanoyl-[acyl-carrier protein] + CoA <=> Acyl carrier protein + (R)-Hydroxyoctanoyl-CoA  (cytosol)

4. 3R  3 Hydroxyacyl CoANADP oxidoreductase, EC 1.1.1.36
   3-Oxooctanoyl-CoA + H+ + NADPH <=> NADP+ + (R)-Hydroxyoctanoyl-CoA  (cytosol)

5. 3R  3 Hydroxyacyl CoANADP oxidoreductase, EC 1.1.1.36
   3-Oxohexanoyl-CoA + H+ + NADPH <=> NADP+ + (R)-Hydroxyhexanoyl-CoA  (cytosol)

6. 3R  3 Hydroxyacyl CoANADP oxidoreductase, EC 1.1.1.36
   3-Oxotetradecanoyl-CoA + H+ + NADPH <=> NADP+ + (R)-3-hydroxytetradecanoyl-coa  (cytosol)